1,6-anhydro-N-acetylmuramate degradation in Kineococcus aurantiacus

Class: Amino-sugar metabolism. Proteins placed by automatic annotation (unreviewed entries).

Member: anhydro-N-acetylmuramic acid kinase (EC 2.7.1.170). Genes: anmK (BJ968_004097, A0A7Y9DPX2)
  1,6-anhydro-N-acetyl-beta-muramate + ATP + H2O = N-acetyl-D-muramate 6-phosphate + ADP + H(+) [RHEA:24952]
